FAD biosynthesis in Alkalilimnicola ehrlichii

Class: Cofactor biosynthesis. Proteins placed by automatic annotation (unreviewed entries).

Sub-pathway: FAD from FMN
Step 1 of 1: FAD synthase (EC 2.7.7.2); riboflavin kinase (EC 2.7.1.26). Genes: CAL65_08420 (A0A3E0X183)
  FMN + ATP + H(+) = FAD + diphosphate [RHEA:17237]
  riboflavin + ATP = FMN + ADP + H(+) [RHEA:14357]
